Organism: Utricularia gibba
Source: MapMan bin assignment (PLAZA 5.0)

Genes assigned to this bin (3):
- unitig_26.g10205
- unitig_0.g441
- unitig_736.g22910

MapMan bin: Lipid metabolism > lipid degradation > phospholipase activities > phospholipase C activities > phospholipase C (nPLC)
Identifier: 5.7.2.3.1
Parent bin: Lipid metabolism > lipid degradation > phospholipase activities > phospholipase C activities
